L-kynurenine degradation in Octopus sinensis

Class: Amino-acid degradation. Proteins placed by automatic annotation (unreviewed entries).

Other members. Genes: LOC115232476 (A0A6P7U746)
